IMP biosynthesis via salvage pathway in Pedobacter heparinus DSM 2366

Class: Purine metabolism. Proteins placed by automatic annotation (unreviewed entries).

Sub-pathway: IMP from hypoxanthine
Step 1 of 1: hypoxanthine phosphoribosyltransferase (EC 2.4.2.8). Genes: Phep_0044 (C6XXL6)
  GMP + diphosphate = guanine + 5-phospho-alpha-D-ribose 1-diphosphate [RHEA:25424]
  IMP + diphosphate = hypoxanthine + 5-phospho-alpha-D-ribose 1-diphosphate [RHEA:17973]
